A KEGG organism pathway
Organism: Radiobacillus deserti (Prokaryotes > Bacteria > Bacilli > Radiobacillus)
Genes are placed on KEGG's reference pathway by orthology. The organism may not use every step.

Reaction sequence 1
1) L-Valine <=> 3-Methyl-2-oxobutanoic acid. L-Valine + 2-Oxoglutarate <=> 3-Methyl-2-oxobutanoic acid + L-Glutamate (R01214, EC 2.6.1.42). Catalysed by branched-chain amino acid aminotransferase: FN924_09140, ilvE (FN924_07345).
2) 3-Methyl-2-oxobutanoic acid => 2-Dehydropantoate. 5,10-Methylenetetrahydrofolate + 3-Methyl-2-oxobutanoic acid + H2O <=> Tetrahydrofolate + 2-Dehydropantoate (R01226, EC 2.1.2.11). Catalysed by 3-methyl-2-oxobutanoate hydroxymethyltransferase: panB (FN924_09735).
3) 2-Dehydropantoate <=> (R)-Pantoate. (R)-Pantoate + NADP+ <=> 2-Dehydropantoate + NADPH + H+ (R02472, EC 1.1.1.169). Catalysed by 2-dehydropantoate 2-reductase: FN924_14250, FN924_07820.
4) New starting compound: L-Aspartate => beta-Alanine. L-Aspartate <=> beta-Alanine + CO2 (R00489, EC 4.1.1.11). Catalysed by aspartate 1-decarboxylase: panD (FN924_09725).
5) (R)-Pantoate + beta-Alanine => Pantothenate. ATP + (R)-Pantoate + beta-Alanine <=> AMP + Diphosphate + Pantothenate (R02473, EC 6.3.2.1). Catalysed by pantoate--beta-alanine ligase: FN924_09730.

Reaction sequence 2
1) Pantothenate => D-4'-Phosphopantothenate. ATP + Pantothenate <=> ADP + D-4'-Phosphopantothenate (R03018, EC 2.7.1.33). Catalysed by type II pantothenate kinase: coaW (FN924_06535).
2) D-4'-Phosphopantothenate => (R)-4'-Phosphopantothenoyl-L-cysteine. CTP + D-4'-Phosphopantothenate + L-Cysteine <=> CMP + Diphosphate + (R)-4'-Phosphopantothenoyl-L-cysteine (R04231, EC 6.3.2.5). Catalysed by phosphopantothenoylcysteine decarboxylase / phosphopantothenate---cysteine ligase: coaBC (FN924_08075).
3) (R)-4'-Phosphopantothenoyl-L-cysteine => Pantetheine 4'-phosphate. (R)-4'-Phosphopantothenoyl-L-cysteine <=> Pantetheine 4'-phosphate + CO2 (R03269, EC 4.1.1.36). Catalysed by phosphopantothenoylcysteine decarboxylase / phosphopantothenate---cysteine ligase: coaBC.
4) Pantetheine 4'-phosphate <=> Dephospho-CoA. ATP + Pantetheine 4'-phosphate <=> Diphosphate + Dephospho-CoA (R03035, EC 2.7.7.3). Catalysed by pantetheine-phosphate adenylyltransferase: coaD (FN924_07775).
5) Dephospho-CoA => CoA. ATP + Dephospho-CoA <=> ADP + CoA (R00130, EC 2.7.1.24). Catalysed by dephospho-CoA kinase: FN924_11920.

Further reactions
* CoA + Apo-[acyl-carrier protein] => Acyl-carrier protein + Adenosine 3',5'-bisphosphate. CoA + Apo-[acyl-carrier protein] <=> Adenosine 3',5'-bisphosphate + Acyl-carrier protein (R01625, EC 2.7.8.7). Catalysed by holo-[acyl-carrier protein] synthase: FN924_02330.
* Pyruvate => (S)-2-Acetolactate. (S)-2-Acetolactate + CO2 <=> 2 Pyruvate (R00226, EC 2.2.1.6). Catalysed by acetolactate synthase I/II/III large subunit: FN924_04310, ilvB (FN924_07335); acetolactate synthase I/III small subunit: ilvN (FN924_07330).
* (S)-2-Acetolactate => (R)-2,3-Dihydroxy-3-methylbutanoate. (R)-2,3-Dihydroxy-3-methylbutanoate + NADP+ <=> (S)-2-Acetolactate + NADPH + H+ (R04439, EC 1.1.1.86). Catalysed by ketol-acid reductoisomerase: ilvC (FN924_07325).
* (R)-2,3-Dihydroxy-3-methylbutanoate => 3-Methyl-2-oxobutanoic acid. (R)-2,3-Dihydroxy-3-methylbutanoate <=> 3-Methyl-2-oxobutanoic acid + H2O (R04441, EC 4.2.1.9). Catalysed by dihydroxy-acid dehydratase: ilvD (FN924_07340).
* Pantetheine => Pantetheine 4'-phosphate. ATP + Pantetheine <=> ADP + Pantetheine 4'-phosphate (R02971, EC 2.7.1.33). Catalysed by type II pantothenate kinase: coaW.
* N-((R)-Pantothenoyl)-L-cysteine => (R)-4'-Phosphopantothenoyl-L-cysteine. ATP + N-((R)-Pantothenoyl)-L-cysteine <=> ADP + (R)-4'-Phosphopantothenoyl-L-cysteine (R04391, EC 2.7.1.33). Catalysed by type II pantothenate kinase: coaW.

This pathway is Pantothenate and CoA biosynthesis - Radiobacillus deserti.
KEGG pathway aqt00770
Class: Metabolism > Metabolism of cofactors and vitamins

Modules complete in this genome
* Valine/isoleucine biosynthesis, pyruvate => valine / 2-oxobutanoate => isoleucine (M00019)
* Pantothenate biosynthesis, valine/L-aspartate => pantothenate (M00119)
* Coenzyme A biosynthesis, pantothenate => CoA (M00120)
